Organism: Solanum tuberosum
Source: MapMan bin assignment (PLAZA 5.0)

Genes assigned to this bin (1):
- LOC102605874 (lysine-specific demethylase REF6)

MapMan bin: Chromatin organisation > post-translational histone modification > histone lysine methylation > JmjC group histone demethylase activities > histone demethylase (PKDM9)
Identifier: 12.3.3.8.6
Parent bin: Chromatin organisation > post-translational histone modification > histone lysine methylation > JmjC group histone demethylase activities
